Pathway: Glycosaminoglycan degradation - Ornithodoros turicata (relapsing fever tick)
KEGG pathway oti00531
Organism: Ornithodoros turicata (relapsing fever tick) (Eukaryotes > Animals > other Arthropods > Chelicerates)
Genes are placed on KEGG's reference pathway by orthology. The organism may not use every step.
Only part of this genome's gene assignments is listed here.
Class: Metabolism > Glycan biosynthesis and metabolism

## Reactions
- (GlcA)2 (GlcN)1 (GlcNAc)1 (S)2 => (GlcA)2 (GlcNAc)2 (S)2. Acetyl-CoA + G13037 <=> CoA + G13038 (R07815, EC 2.3.1.78). Catalysed by heparan-alpha-glucosaminide N-acetyltransferase: Hgsnat (135368394).
